Glyoxylate and dicarboxylate metabolism in unclassified Bacteroides (metagenomic species pangenome msp_1284)
Subsystem of Gut microbiome atlas model msp_1284, a genome-scale metabolic model of unclassified Bacteroides (metagenomic species pangenome msp_1284). It holds 7 reactions.
The model file names no subsystems; reactions are grouped by the subsystem or pathway that their identifiers have in BiGG, VMH, KEGG or MetaCyc, so a group may be only a fragment of its pathway.

1. hydrogen-peroxide:hydrogen-peroxide oxidoreductase, EC 1.11.1.6
   2 H2O2 => 2 H2O + O2  (cytosol)

2. Formate:NAD+ oxidoreductase, EC 1.2.1.2
   NAD + Formate => NADH + CO2  (cytosol)

3. glycine synthase, EC 2.1.2.10
   NAD + Glycine + Tetrahydrofolate <=> NADH + CO2 + NH3 + 5-10-Methylenetetrahydrofolate  (cytosol)

4. 2-Phosphoglycolate phosphohydrolase, EC 3.1.3.18
   H2O + 2-Phosphoglycolate => Phosphate + H+ + Glycolate  (cytosol)

5. (S)-2-Hydroxy-acid:oxygen 2-oxidoreductase, EC 1.1.3.15
   O2 + Glycolate => H2O2 + Glyoxalate  (cytosol)

6. Glycol:NAD+ oxidoreductase, EC 1.1.1.77
   NAD + 1,2-Ethanediol <=> NADH + H+ + Glycolaldehyde  (cytosol)

7. glycolaldehyde:NAD+ oxidoreductase, EC 1.2.1.21
   H2O + NAD + Glycolaldehyde => NADH + 2 H+ + Glycolate  (cytosol)